Pathway: Ribosome - Streptomyces carpaticus SCPM-O-B-9993
KEGG pathway scaf03010
Organism: Streptomyces carpaticus SCPM-O-B-9993 (Prokaryotes > Bacteria > Actinomycetota > Kitasatosporales)
The steps and any description are KEGG's general ones. This genome's genes are matched to them by orthology.
Only part of this genome's gene assignments is listed here.
Class: Genetic Information Processing > Translation

[Genes]
rplK (N0X72_11690): large subunit ribosomal protein L11 [K02867]
rplN (N0X72_11520): large subunit ribosomal protein L14 [K02874]
rplP (N0X72_11535): large subunit ribosomal protein L16 [K02878]
rplX (N0X72_11515): large subunit ribosomal protein L24 [K02895]
rpmB (N0X72_13145): large subunit ribosomal protein L28 [K02902]
rpmB (N0X72_22505): large subunit ribosomal protein L28 [K02902]
rplC (N0X72_11570): large subunit ribosomal protein L3 [K02906]
rpmG (N0X72_11770): large subunit ribosomal protein L33 [K02913]
rpmG (N0X72_13150): large subunit ribosomal protein L33 [K02913]
rpmJ (N0X72_11450): large subunit ribosomal protein L36 [K02919]
rpsA (N0X72_05850): small subunit ribosomal protein S1 [K02945]
rpsL (N0X72_11655): small subunit ribosomal protein S12 [K02950]
rpsS (N0X72_11550): small subunit ribosomal protein S19 [K02965]
rpsB (N0X72_22720): small subunit ribosomal protein S2 [K02967]
rpsF (N0X72_14595): small subunit ribosomal protein S6 [K02990]
rpsG (N0X72_11650): small subunit ribosomal protein S7 [K02992]
rpsH (N0X72_11500): small subunit ribosomal protein S8 [K02994]
